Organism: Oryza nivara
Source: OnivaraCyc enzyme list, placed on PMN pathways by enzyme name (computationally predicted pathway/genome database)

Reaction steps:
1. a 2,3,4-saturated fatty acid + coenzyme A + ATP => a 2,3,4-saturated fatty acyl CoA + diphosphate + AMP (EC 6.2.1)
   no enzyme is linked to this step in the database
2. a 2,3,4-saturated fatty acyl CoA + dioxygen => a (2E)-2-enoyl-CoA + hydrogen peroxide (EC 1.3.3.6)
   enzyme: acyl-CoA oxidase, encoded by ONIVA06G17390, ONIVA06G16850, ONIVA06G00180, ONIVA05G04800, ONIVA11G18880, ONIVA07G01580, ONIVA01G04360
3. a (2E)-2-enoyl-CoA + H2O <=> a 2,3,4-saturated (3S)-3-hydroxyacyl-CoA (EC 4.2.1.17)
   enzyme: enoyl-CoA hydratase, encoded by ONIVA02G28760, ONIVA05G04200, ONIVA05G03590, ONIVA10G03440, ONIVA04G06130, ONIVA01G17190, ONIVA07G05630
4. a 2,3,4-saturated (3S)-3-hydroxyacyl-CoA + NAD+ <=> a 2,3,4-saturated 3-oxoacyl-CoA + NADH + H+ (EC 1.1.1.35)
   enzyme: 3-hydroxyacyl-CoA dehydrogenase, encoded by ONIVA06G13490, ONIVA05G04200, ONIVA05G03590, ONIVA10G03440, ONIVA04G06130, ONIVA01G17190, ONIVA01G38630, ONIVA07G05630
5. a 2,3,4-saturated 3-oxoacyl-CoA + coenzyme A => a 2,3,4-saturated fatty acyl CoA + acetyl-CoA (EC 2.3.1.16)
   enzyme: Acetyl-CoA C-acyltransferase, encoded by ONIVA10G11540, ONIVA07G10160, ONIVA02G40120

Genes (19): ONIVA06G17390, ONIVA06G16850, ONIVA06G00180, ONIVA05G04800, ONIVA11G18880, ONIVA07G01580, ONIVA01G04360, ONIVA02G28760, ONIVA05G04200, ONIVA05G03590, ONIVA10G03440, ONIVA04G06130, ONIVA01G17190, ONIVA07G05630, ONIVA06G13490, ONIVA01G38630, ONIVA10G11540, ONIVA07G10160, ONIVA02G40120

The pathway described above is: fatty acid β-oxidation II (peroxisome)

Identifier: PWY-5136
Synonyms: fatty acid β-oxidation II (plants)
Pathway class: Fatty Acid Degradation
Part of: superpathway of glyoxylate cycle and fatty acid degradation
Linked pathways: a (2E)-2-enoyl-CoA -> fatty acid β-oxidation III (unsaturated, odd number); a 2,3,4-saturated (3S)-3-hydroxyacyl-CoA -> unsaturated, even numbered fatty acid β-oxidation
Evidence in the reference record: computational

Summary (from the reference record of this pathway):
The major site for fatty acid β-oxidation in animal cells is the mitochondrion. In plant cells, on the other side, the major sites are the peroxisome and glyoxysome (a specialized peroxisome found only in germinating seeds). The mitochondrion is also active, but is most likely reponsible only for degradation of branched-chain fatty acids. Another major difference lies in the structure of the enzymes. In animal mitochondria each enzyme of β-oxidation is a separate soluble protein. In contrast, plant peroxisomes and glyoxysomes contain multifunctional proteins (MFP) that catalyze multiple steps of the pathway. The main biochemical difference between the animal and bacterial β-oxidation pathway (see fatty acid β-oxidation I (generic)) and the plant peroxisomal counterpart lies in the first step, which converts an acyl-CoA to a (2E)-2-enoyl-CoA. In bacteria or animal mitochondria, this reaction is catalyzed by acyl-CoA dehydrogenase. The electrons removed by the oxidation pass through the respiratory chain to oxygen, generating water as the final product. In plant peroxisomes, this reaction is catalyzed by short-chain acyl-CoA oxidase. The electrons pass directly to oxygen and produce hydrogen peroxide, which is immediately cleaved by peroxisomal catalases. It is still debated whether fatty acids are activated to acyl-CoAs prior or after their transportation into peroxisomes. Two peroxisomal acyl-CoA synthetases have been recently identified and characterized from Arabidopsis thaliana [PMID 12366803]. Both enzymes are able to activate the full spectrum of fatty acids naturally found in the seed, and both genes are strongly induced during seed germination. These observations suggest that the two peroxisomal enzymes are involved in the fatty acid β-oxidation pathway.
